A KEGG organism pathway
Organism: Nicrophorus vespilloides (burying beetle) (Eukaryotes > Animals > Insects > Coleoptera)
Genes are placed on KEGG's reference pathway by orthology. The organism may not use every step.

## Reactions
  Succinate + Quinone => Fumarate + Hydroquinone. Quinone + Succinate <=> Hydroquinone + Fumarate (R02164, EC 1.3.5.1). Catalysed by succinate dehydrogenase (ubiquinone) flavoprotein subunit: SdhA (108560967); succinate dehydrogenase (ubiquinone) iron-sulfur subunit: SdhB (108559005); succinate dehydrogenase (ubiquinone) cytochrome b560 subunit: 108559531; succinate dehydrogenase (ubiquinone) membrane anchor subunit: 108556564, 108556565.
  Ubiquinone + NADH + H+ => Ubiquinol + NAD+. Ubiquinone + NADH + H+ + 4 H+ <=> Ubiquinol + NAD+ + 4 H+ (R11945, EC 7.1.1.2). Catalysed by NADH dehydrogenase (ubiquinone) Fe-S protein 1: ND-75 (108567061); NADH dehydrogenase (ubiquinone) Fe-S protein 2: ND-49 (108561146), 108565898; NADH dehydrogenase (ubiquinone) Fe-S protein 3: ND-30 (108560662); NADH dehydrogenase (ubiquinone) Fe-S protein 7: 108563311; NADH dehydrogenase (ubiquinone) Fe-S protein 8: ND-23 (108566071); NADH dehydrogenase (ubiquinone) flavoprotein 1: ND-51 (108557781); NADH dehydrogenase (ubiquinone) flavoprotein 2: ND-24 (108567518).
  Ubiquinone + Succinate <=> Ubiquinol + Fumarate (R13223, EC 1.3.5.1). Catalysed by succinate dehydrogenase (ubiquinone) flavoprotein subunit: SdhA; succinate dehydrogenase (ubiquinone) iron-sulfur subunit: SdhB.

## Other genes on the map
  ND-18 (108561567): NADH dehydrogenase [ubiquinone] iron-sulfur protein 4, mitochondrial [K03937]
  ND-15 (108556536): NADH dehydrogenase [ubiquinone] iron-sulfur protein 5 [K03938]
  ND-13A (108566006): NADH dehydrogenase [ubiquinone] iron-sulfur protein 6, mitochondrial [K03939]
  108557158: uncharacterized protein LOC108557158 [K03945]
  108568238: uncharacterized protein LOC108568238 [K03945]
  ND-B8 (108558490): NADH dehydrogenase [ubiquinone] 1 alpha subcomplex subunit 2 [K03946]
  ND-MLRQ (108568880): cytochrome c oxidase subunit NDUFA4 [K03948]
  ND-13B (108566517): NADH dehydrogenase [ubiquinone] 1 alpha subcomplex subunit 5 [K03949]
  ND-B14 (108558889): NADH dehydrogenase [ubiquinone] 1 alpha subcomplex subunit 6 [K03950]
  108560718: NADH dehydrogenase [ubiquinone] 1 alpha subcomplex subunit 7-like [K03951]
  ND-19 (108557538): NADH dehydrogenase [ubiquinone] 1 alpha subcomplex subunit 8 [K03952]
  ND-39 (108569215): NADH dehydrogenase [ubiquinone] 1 alpha subcomplex subunit 9, mitochondrial [K03953]
  ND-42 (108565145): NADH dehydrogenase [ubiquinone] 1 alpha subcomplex subunit 10, mitochondrial [K03954]
  ND-ACP (108565449): acyl carrier protein, mitochondrial isoform X1 [K03955]
  ND-B14.7 (108556782): NADH dehydrogenase [ubiquinone] 1 alpha subcomplex subunit 11 [K03956]
  ND-B17.2 (108568510): probable NADH dehydrogenase [ubiquinone] 1 alpha subcomplex subunit 12 [K11352]
  ND-B16.6 (108563703): NADH dehydrogenase [ubiquinone] 1 alpha subcomplex subunit 13 [K11353]
  108566974: NADH dehydrogenase [ubiquinone] 1 beta subcomplex subunit 2, mitochondrial-like [K03958]
  ND-B12 (108566713): NADH dehydrogenase [ubiquinone] 1 beta subcomplex subunit 3 [K03959]
  ND-B15 (108563268): uncharacterized protein LOC108563268 [K03960]
  ND-SGDH (108557088): NADH dehydrogenase [ubiquinone] 1 beta subcomplex subunit 5, mitochondrial [K03961]
  108566498: NADH dehydrogenase [ubiquinone] 1 beta subcomplex subunit 5, mitochondrial-like [K03961]
  ND-B17 (108560181): uncharacterized protein LOC108560181 [K03962]
  108559170: NADH dehydrogenase [ubiquinone] 1 beta subcomplex subunit 7-like [K03963]
  108568322: NADH dehydrogenase [ubiquinone] 1 beta subcomplex subunit 7-like [K03963]
  ND-ASHI (108568118): NADH dehydrogenase [ubiquinone] 1 beta subcomplex subunit 8, mitochondrial [K03964]
  ND-B22 (108563323): NADH dehydrogenase [ubiquinone] 1 beta subcomplex subunit 9 [K03965]
  ND-PDSW (108561253): NADH dehydrogenase [ubiquinone] 1 beta subcomplex subunit 10 [K03966]
  NP15.6 (108568586): NADH dehydrogenase [ubiquinone] 1 beta subcomplex subunit 11, mitochondrial [K11351]
  ND-B14.5B (108558305): NADH dehydrogenase [ubiquinone] 1 subunit C2 [K03968]
  RFeSP (108569303): cytochrome b-c1 complex subunit Rieske, mitochondrial [K00411; EC 7.1.1.8]
  Cyt-c1 (108561503): cytochrome c1, heme protein, mitochondrial [K00413]
  UQCR-C2 (108565061): cytochrome b-c1 complex subunit 2, mitochondrial [K00415]
  UQCR-11 (108557049): cytochrome b-c1 complex subunit 6, mitochondrial [K00416]
  108559246: cytochrome b-c1 complex subunit 7-like [K00417]
  UQCR-Q (108562224): cytochrome b-c1 complex subunit 8-like [K00418]
  108568519: cytochrome b-c1 complex subunit 9 [K00419]
  108559265: uncharacterized protein LOC108559265 [K00420]
  108569076: cytochrome b-c1 complex subunit 10-like [K00420]
  Cox10 (108557372): protoheme IX farnesyltransferase, mitochondrial [K02257; EC 2.5.1.141]
  Cox4 (108563345): cytochrome c oxidase subunit 4 isoform 1, mitochondrial-like [K02263]
  108556291: cytochrome c oxidase subunit 5A, mitochondrial-like [K02264]
  108563496: cytochrome c oxidase subunit 5A, mitochondrial-like [K02264]
  COX5A (108567106): cytochrome c oxidase subunit 5A, mitochondrial-like [K02264]
  108557277: cytochrome c oxidase subunit 5B, mitochondrial-like [K02265]
  levy (108568782): cytochrome c oxidase subunit 6A, mitochondrial [K02266]
  COX6B (108562661): cytochrome c oxidase subunit 6b-2 isoform X1 [K02267]
  cype (108558973): cytochrome c oxidase subunit 6C-1 [K02268]
  108559018: cytochrome c oxidase subunit 7A1, mitochondrial-like [K02270]
  108563556: cytochrome c oxidase subunit 7A2, mitochondrial-like [K02270]
  Cox7c (108564017): cytochrome c oxidase subunit 7C, mitochondrial [K02272]
  Cox11 (108567535): cytochrome c oxidase assembly protein COX11, mitochondrial [K02258]
  108566703: cytochrome c oxidase assembly protein COX15 homolog [K02259; EC 1.17.99.9]
  Cox17 (108566892): cytochrome c oxidase copper chaperone [K02260]
  108565956: cytochrome c-like [K08738]
  108569341: cytochrome c [K08738]
  blw (108562608): ATP synthase subunit alpha, mitochondrial [K02132]
  ATPsynbeta (108557290): ATP synthase subunit beta, mitochondrial [K02133; EC 7.1.2.2]
  ATPsyngamma (108559204): ATP synthase subunit gamma, mitochondrial [K02136]
  ATPsyndelta (108568698): ATP synthase subunit delta, mitochondrial [K02134]
  sun (108563761): ATP synthase subunit epsilon, mitochondrial isoform X1 [K02135]
  ATPsynO (108569161): ATP synthase subunit O, mitochondrial [K02137]
  108564758: ATP synthase subunit b, mitochondrial-like [K02127]
  ATPsynB (108565271): ATP synthase subunit b, mitochondrial [K02127]
  ATPsynC (108560441): ATP synthase lipid-binding protein, mitochondrial isoform X1 [K02128]
  ATPsynD (108560649): ATP synthase subunit d, mitochondrial [K02138]
  ATPsynE (108563897): ATP synthase subunit e, mitochondrial [K02129]
  ATPsynF (108567001): putative ATP synthase subunit f, mitochondrial [K02130]
  108558693: ATP synthase subunit g, mitochondrial-like [K02140]
  ATPsynG (108560076): ATP synthase subunit g, mitochondrial [K02140]
  ATPsynCF6 (108561892): ATP synthase-coupling factor 6, mitochondrial [K02131]
  108562512: V-type proton ATPase catalytic subunit [K02145; EC 7.1.2.2]
  Vha55 (108563306): V-type proton ATPase subunit [K02147]
  Vha44 (108566170): V-type proton ATPase subunit [K02148]

This pathway is Oxidative phosphorylation - Nicrophorus vespilloides (burying beetle).
KEGG pathway nvl00190
Class: Metabolism > Energy metabolism

## Modules complete in this genome
  NADH dehydrogenase (ubiquinone) Fe-S protein/flavoprotein complex, mitochondria (M00143)
  Succinate dehydrogenase (ubiquinone) (M00148)
  V-type ATPase, eukaryotes (M00160)
